Pentose phosphate pathway in Trichinella zimbabwensis

Class: Carbohydrate degradation. Proteins placed by automatic annotation (unreviewed entries).

Sub-pathway: D-ribose 5-phosphate from D-ribulose 5-phosphate (non-oxidative stage)
Step 1 of 1: ribose-5-phosphate isomerase (EC 5.3.1.6). Genes: RPIA (T11_13832, A0A0V1I6W2)
  aldehydo-D-ribose 5-phosphate = D-ribulose 5-phosphate [RHEA:14657]

Sub-pathway: D-glyceraldehyde 3-phosphate and beta-D-fructose 6-phosphate from D-ribose 5-phosphate and D-xylulose 5-phosphate (non-oxidative stage)
Step 2 of 3: transaldolase (EC 2.2.1.2). Genes: TALDO1 (T11_11770, A0A0V1HS78)
  D-sedoheptulose 7-phosphate + D-glyceraldehyde 3-phosphate = D-erythrose 4-phosphate + beta-D-fructose 6-phosphate [RHEA:17053]

Sub-pathway: D-ribulose 5-phosphate from D-glucose 6-phosphate (oxidative stage)
Step 3 of 3: phosphogluconate dehydrogenase (NADP(+)-dependent, decarboxylating) (EC 1.1.1.44). Genes: T25B9.9 (T11_13335, A0A0V1I671)
  6-phospho-D-gluconate + NADP(+) = D-ribulose 5-phosphate + CO2 + NADPH [RHEA:10116]
